Protoporphyrin-IX biosynthesis in Oceanomicrobium pacificus

Class: Porphyrin-containing compound metabolism. Proteins placed by automatic annotation (unreviewed entries).

Sub-pathway: 5-aminolevulinate from glycine
Step 1 of 1: 5-aminolevulinate synthase (EC 2.3.1.37). Genes: hemA (GSH16_09580, A0A6B0TMA6)
  succinyl-CoA + glycine + H(+) = 5-aminolevulinate + CO2 + CoA [RHEA:12921]

Sub-pathway: coproporphyrinogen-III from 5-aminolevulinate
Step 1 of 4: porphobilinogen synthase (EC 4.2.1.24). Genes: hemB (GSH16_10365, A0A6B0TXI6)
  2 5-aminolevulinate = porphobilinogen + 2 H2O + H(+) [RHEA:24064]
Step 2 of 4: hydroxymethylbilane synthase (EC 2.5.1.61). Genes: hemC (GSH16_03870, A0A6B0TUD3)
  4 porphobilinogen + H2O = hydroxymethylbilane + 4 NH4(+) [RHEA:13185]
Step 4 of 4: uroporphyrinogen decarboxylase (EC 4.1.1.37). Genes: hemE (GSH16_03875, A0A6B0TTL3)
  uroporphyrinogen III + 4 H(+) = coproporphyrinogen III + 4 CO2 [RHEA:19865]

Sub-pathway: protoporphyrinogen-IX from coproporphyrinogen-III (AdoMet route)
Step 1 of 1: coproporphyrinogen dehydrogenase (EC 1.3.98.3). Genes: hemN (GSH16_08915, A0A6B0TS56)
  coproporphyrinogen III + 2 S-adenosyl-L-methionine = protoporphyrinogen IX + 2 5'-deoxyadenosine + 2 L-methionine + 2 CO2 [RHEA:15425]

Sub-pathway: protoporphyrin-IX from protoporphyrinogen-IX
Step 1 of 1. Genes: hemJ (GSH16_04605, A0A6B0TSD1)
  protoporphyrinogen IX + 3 A = protoporphyrin IX + 3 AH2 [RHEA:62000]
